Propanoate metabolism in Congregibacter litoralis KT71
Subsystem of EMBL GEMs Congregibacter litoralis KT71, a genome-scale metabolic model of Congregibacter litoralis KT71. It holds 3 reactions and 5 genes.
The model file names no subsystems; reactions are grouped by the subsystem or pathway that their identifiers have in BiGG, VMH, KEGG or MetaCyc, so a group may be only a fragment of its pathway.

reaction | equation | compartment | EC | gene rule | PMID
Acetyl-CoA synthase (propionate) | ATP + CoA + Propionate (n-C3:0) → AMP + Propanoyl-CoA + Diphosphate | cytosol | 6.2.1.17 | WP_008295297.1 or WP_008295326.1 | -
Propionyl-CoA carboxylase | ATP + Bicarbonate + Propanoyl-CoA → ADP + H+ + (S)-Methylmalonyl-CoA + Phosphate | cytosol | 6.4.1.3 | WP_008295650.1 and WP_023659529.1 | -
(S)-Methylmalonate semialdehyde:NAD+ oxidoreductase (CoA-propanoylating) | CoA + NAD+ + (S)-Methylmalonate semialdehyde → CO2 + NADH + Propanoyl-CoA | cytosol | 1.2.1.27 | WP_008293549.1 | -